AGORA2 Butyricimonas synergistica DSM 23225: Butanoate metabolism
Organism: Butyricimonas synergistica DSM 23225
9 reactions and 6 genes.

reaction | equation | compartment | EC | gene rule | PMID
ACOAD1i: acyl-CoA dehydrogenase (butanoyl-CoA) | crotonoyl-CoA(4-) + H+ + NADH -> Butanoyl-CoA + NAD+ | cytosol | - | g.29568.CDS.1403 | -
BCOAACT: butyrate---acetoacetate CoA-transferase | Acetoacetate + Butanoyl-CoA <-> Acetoacetyl-CoA + Butyrate | cytosol | 2.8.3.9 | g.29568.CDS.1840 or g.29568.CDS.1079 | -
PHPB2i: acetoacetyl-CoA reductase reversible | Acetoacetyl-CoA + H+ + NADPH -> (S)-3-hydroxybutanoyl-CoA(4-) + NADP+ | cytosol | - | g.29568.CDS.1081 or g.29568.CDS.1081 | -
3HBCOAE: (S)-3-Hydroxybutanoyl-coa[c] 3-epimerase | (S)-3-hydroxybutanoyl-CoA(4-) <-> (R)-3-hydroxybutanoyl-CoA(4-) | cytosol | 5.1.2.3 | - | -
BUTKr: Butyrate kinase, reversible | ATP + Butyrate <-> ADP + Butanoyl phosphate | cytosol | 2.7.2.7 | g.29568.CDS.262 | -
PBUTT: Phosphate butyryltransferase (EC 2.3.1.19) | Butanoyl-CoA + phosphate <-> Butanoyl phosphate + CoA | cytosol | 2.3.1.19 | g.29568.CDS.331 | -
BTCOAACCOAT: Butyryl-CoA:acetate CoA-transferase | Acetate + Butanoyl-CoA -> Acetyl-CoA + Butyrate | cytosol | 2.8.3.8 | - | -
BTCOADH: Conversion of crotonoyl-CoA to butyryl-CoA by Bcd-Etf complex | crotonoyl-CoA(4-) + Oxidized ferredoxin + 2 H+ + 2 NADH <-> Butanoyl-CoA + Reduced ferredoxin + 2 NAD+ | cytosol | - | - | -
FDNADOX_Hpp: Ferredoxin:NAD oxidoreductase, generating a proton motive force, periplasmatic | Reduced ferredoxin [cytosol] + NAD+ [cytosol] <-> Oxidized ferredoxin [cytosol] + H+ [periplasm] + NADH [cytosol] | several | - | - | -

Genes: g.29568.CDS.1403, g.29568.CDS.1840, g.29568.CDS.1079, g.29568.CDS.262, g.29568.CDS.331, g.29568.CDS.1081